EMBL GEMs Agrobacterium albertimagni AOL15: Galactose metabolism
Organism: Agrobacterium albertimagni AOL15
4 reactions and 2 genes.
The model file names no subsystems; reactions are grouped by the subsystem or pathway that their identifiers have in BiGG, VMH, KEGG or MetaCyc, so a group may be only a fragment of its pathway.

1. Galactose 1 phosphate uridylyltransferase, EC 2.7.7.64
   Alpha-D-Galactose 1-phosphate + H+ + UTP <-> Diphosphate + UDPgalactose  (cytosol)

2. Raffinose galactohydrolase, EC 3.2.1.22
   H2O + Raffinose -> D-Galactose + Sucrose  (cytosol)
   Genes: WP_006724380.1

3. Beta-glucuronidase (tryptophanyl)
   H2O + Tryptophanyl-beta-D-glucuronide -> D-Glucuronate + H+ + L-Tryptophan  (cytosol)
   Genes: WP_006728235.1

4. Glucuronosyltransferase (tryptophanyl)
   L-Tryptophan + UDP-D-glucuronate <-> UDP + Tryptophanyl-beta-D-glucuronide  (cytosol)